MapMan bin: External stimuli response > virus > virus infection > susceptibility factor (EXA1)
Species: Calamus simplicifolius
Database: MapMan bin assignment (PLAZA 5.0)
Identifier: 26.11.3.1
Parent bin: External stimuli response > virus > virus infection

Genes assigned to this bin (6):
CALSI_Maker00010099, CALSI_Maker00010125, CALSI_Maker00013061, CALSI_Maker00026422, CALSI_Maker00026424, CALSI_Maker00037964
